Pathway: Starch and sucrose metabolism - Acinetobacter wanghuae
KEGG pathway awg00500
Organism: Acinetobacter wanghuae (Prokaryotes > Bacteria > other Gammaproteobacteria > Acinetobacter)
The steps and any description are KEGG's general ones. This genome's genes are matched to them by orthology.
Class: Metabolism > Carbohydrate metabolism

Reactions:
* D-Glucose 1-phosphate => UDP-glucose. UTP + D-Glucose 1-phosphate <=> Diphosphate + UDP-glucose (R00289, EC 2.7.7.9). Catalysed by UTP--glucose-1-phosphate uridylyltransferase: galU (GFH30_12810).
* D-Glucose 1-phosphate <=> D-Glucose 6-phosphate (R08639, EC 5.4.2.2). Catalysed by phosphomannomutase / phosphoglucomutase: GFH30_03130.
* D-Glucose 6-phosphate <=> D-Fructose 6-phosphate (R00771, EC 5.3.1.9). Catalysed by glucose-6-phosphate isomerase: GFH30_12800.
* UDP-glucose + D-Glucose 6-phosphate => alpha,alpha'-Trehalose 6-phosphate. UDP-glucose + alpha-D-Glucose 6-phosphate <=> UDP + alpha,alpha'-Trehalose 6-phosphate (R02737, EC 2.4.1.15). Catalysed by trehalose 6-phosphate synthase: GFH30_06555.
* alpha,alpha'-Trehalose 6-phosphate => alpha,alpha-Trehalose. alpha,alpha'-Trehalose 6-phosphate + H2O <=> alpha,alpha-Trehalose + Orthophosphate (R02778, EC 3.1.3.12). Catalysed by trehalose 6-phosphate phosphatase: otsB (GFH30_06550).
